Organism: Beta vulgaris
Source: MapMan bin assignment (PLAZA 5.0)

Genes assigned to this bin (1):
- EL10Ac9g22124

MapMan bin: Coenzyme metabolism > iron-sulfur cluster assembly machinery > mitochondrial ISC system > transfer phase > chaperone (HSCA)
Identifier: 7.11.2.2.5
Parent bin: Coenzyme metabolism > iron-sulfur cluster assembly machinery > mitochondrial ISC system > transfer phase
